Organism: Glycomyces sambucus. Proteins placed by automatic annotation (unreviewed entries).

Member: thymidylate synthase (FAD) (EC 2.1.1.148). Genes: thyX (SAMN05216298_1198, A0A1G9DZD8)
  dUMP + (6R)-5,10-methylene-5,6,7,8-tetrahydrofolate + NADPH + H(+) = dTMP + (6S)-5,6,7,8-tetrahydrofolate + NADP(+) [RHEA:29043]

Pathway: dTTP biosynthesis (pyrimidine metabolism) in Glycomyces sambucus.
